Organism: Homo sapiens

Components:
- DENND11 (DENN domain-containing protein 11, UniProt A4D1U4)
- VSNL1 (Visinin-like protein 1, UniProt P62760)
- FAM174A (Membrane protein FAM174A, UniProt Q8TBP5)
- CPQ (Carboxypeptidase Q, UniProt Q9Y646)

hu.MAP: huMAP3_08838.1
Evidence: machine learning method evidence used in automatic assertion (ECO:0008004)

Complex: Predicted complex CPQ-DENND11-FAM174A-VSNL1
Complex Portal accession: CPX-13223